MapMan bin: Coenzyme metabolism > thiamine pyrophosphate biosynthesis > thiamine diphosphokinase
Species: Secale cereale
Database: MapMan bin assignment (PLAZA 5.0)
Identifier: 7.2.3
Parent bin: Coenzyme metabolism > thiamine pyrophosphate biosynthesis

Genes assigned to this bin (4):
GWHGASIY002961, GWHGASIY003153, GWHGASIY006499, GWHGASIY017334
